# Multi-process regulation > phosphatidylinositol and inositol phosphate system > biosynthesis > inositol phosphate kinase activities

Organism: Trifolium pratense
Source: MapMan bin assignment (PLAZA 5.0)

Multi-process regulation > phosphatidylinositol and inositol phosphate system > biosynthesis > inositol phosphate kinase activities > inositol pentakisphosphate kinase (IPK1) (2):
- TPR.G12467
- TPR.G14394

Multi-process regulation > phosphatidylinositol and inositol phosphate system > biosynthesis > inositol phosphate kinase activities > inositol polyphosphate multikinase (IPK2) (1):
TPR.G9790

Multi-process regulation > phosphatidylinositol and inositol phosphate system > biosynthesis > inositol phosphate kinase activities > inositol polyphosphate kinase (ITPK) (4):
TPR.G3372 TPR.G8300 TPR.G37516 TPR.G21126

Multi-process regulation > phosphatidylinositol and inositol phosphate system > biosynthesis > inositol phosphate kinase activities > inositol trisphosphate kinase (ITPK4) (1):
TPR.G15849

Multi-process regulation > phosphatidylinositol and inositol phosphate system > biosynthesis > inositol phosphate kinase activities > bifunctional inositol pyrophosphate kinase and phosphatase (VIP) (3):
TPR.G4268, TPR.G4318, TPR.G4339

Identifier: 27.5.1.5
Parent bin: Multi-process regulation > phosphatidylinositol and inositol phosphate system > biosynthesis
Child terms with annotated genes: Multi-process regulation > phosphatidylinositol and inositol phosphate system > biosynthesis > inositol phosphate kinase activities > inositol pentakisphosphate kinase (IPK1) (2); Multi-process regulation > phosphatidylinositol and inositol phosphate system > biosynthesis > inositol phosphate kinase activities > inositol polyphosphate multikinase (IPK2) (1); Multi-process regulation > phosphatidylinositol and inositol phosphate system > biosynthesis > inositol phosphate kinase activities > inositol polyphosphate kinase (ITPK) (4); Multi-process regulation > phosphatidylinositol and inositol phosphate system > biosynthesis > inositol phosphate kinase activities > inositol trisphosphate kinase (ITPK4) (1); Multi-process regulation > phosphatidylinositol and inositol phosphate system > biosynthesis > inositol phosphate kinase activities > bifunctional inositol pyrophosphate kinase and phosphatase (VIP) (3)
